MapMan bin: Lipid metabolism > fatty acid metabolism > fatty acid desaturation > methyl-end desaturation > delta-12/delta-15 fatty acid desaturase (FAD2/3/6-8)
Species: Spirodela polyrhiza
Database: MapMan bin assignment (MapMan store resource 545)
Identifier: 5.1.7.3.1
Parent bin: Lipid metabolism > fatty acid metabolism > fatty acid desaturation > methyl-end desaturation

Genes assigned to this bin (4):
- spipo0g0076400
- spipo12g0044500
- spipo23g0035900
- spipo23g0036000
